Organism: Drosophila melanogaster

Receptors in cell-cell communication lists:
- Ire1: listed by FlyPhoneDB2; other; low rank; prediction
- Nep5: listed by FlyPhoneDB2; other; low rank; prediction
- Nepl18: listed by FlyPhoneDB2; other; low rank; prediction
- Nepl21: listed by FlyPhoneDB2; other; low rank; prediction
- beta4GalNAcTA (Beta1,4-N-acetylgalactosaminyltransferase A): listed by FlyPhoneDB2; other; low rank; prediction
- pip (Uronyl 2-sulfotransferase homolog pip): listed by FlyPhoneDB2; other; low rank; prediction

Ligand: Sgs4
Protein name: Salivary glue protein Sgs-4